One subsystem of Gut microbiome atlas model msp_0291, a genome-scale metabolic model of unclassified Ruminococcaceae (metagenomic species pangenome msp_0291): 6 reactions.
The model file names no subsystems; reactions are grouped by the subsystem or pathway that their identifiers have in BiGG, VMH, KEGG or MetaCyc, so a group may be only a fragment of its pathway.

1. N-Formylanthranilate amidohydrolase, EC 3.5.1.9
   H2O + Formylanthranilate <-> Formate + H+ + Anthranilate  (cytosol)

2. N-Formyl-L-kynurenine amidohydrolase, EC 3.5.1.9
   H2O + N-Formylkynurenine <-> Formate + H+ + L-Kynurenine  (cytosol)

3. Aryl-formylamine amidohydrolase, EC 3.5.1.9
   H2O + 5-Hydroxy-N-formylkynurenine <-> Formate + H+ + 5-Hydroxykynurenine  (cytosol)

4. L-Kynurenine:2-oxoglutarate aminotransferase, EC 2.6.1.7
   2-Oxoglutarate + L-Kynurenine <-> L-Glutamate + 4-(2-Aminophenyl)-2,4-dioxobutanoate  (cytosol)

5. 3-Hydroxy-L-kynurenine:2-oxoglutarate aminotransferase, EC 2.6.1.7
   2-Oxoglutarate + 3-Hydroxy-L-kynurenine <-> L-Glutamate + 4-(2-Amino-3-hydroxyphenyl)-2,4-dioxobutanoate  (cytosol)

6. Indole-3-acetamide amidohydrolase, EC 3.5.1.4
   H2O + Indole-3-acetamide -> NH3 + Indoleacetate  (cytosol)

Subsystem: Tryptophan metabolism